Pathway: Butanoate metabolism - Flavobacterium crocinum
KEGG pathway fcr00650
Organism: Flavobacterium crocinum (Prokaryotes > Bacteria > Bacteroidota > Flavobacterium)
The steps and any description are KEGG's general ones. This genome's genes are matched to them by orthology.
Class: Metabolism > Carbohydrate metabolism

Ketone body biosynthesis, acetyl-CoA => acetoacetate/3-hydroxybutyrate/acetone (module M00088, partly present):
Step 1: Acetyl-CoA <=> Acetoacetyl-CoA. 2 Acetyl-CoA <=> CoA + Acetoacetyl-CoA (R00238, EC 2.3.1.9). Catalysed by acetyl-CoA C-acetyltransferase: HYN56_15405, HYN56_22545.
Step 2: Acetoacetyl-CoA + Acetyl-CoA => (S)-3-Hydroxy-3-methylglutaryl-CoA. (S)-3-Hydroxy-3-methylglutaryl-CoA + CoA <=> Acetyl-CoA + H2O + Acetoacetyl-CoA (R01978, EC 2.3.3.10). Catalysed by hydroxymethylglutaryl-CoA synthase: HYN56_03320.
Step 3: (S)-3-Hydroxy-3-methylglutaryl-CoA => Acetoacetate + Acetyl-CoA. (S)-3-Hydroxy-3-methylglutaryl-CoA <=> Acetyl-CoA + Acetoacetate (R01360, EC 4.1.3.4). Catalysed by hydroxymethylglutaryl-CoA lyase: HYN56_12235.
Step 4: Acetoacetate <=> (R)-3-Hydroxybutanoate. Reaction R01361. No gene is listed for this step.
Step 5: From the product of step 3: Acetoacetate => Acetone. Reaction R01366. No gene is listed for this step.

Further reactions:
- Acetoacetate <=> Acetoacetyl-CoA. Succinyl-CoA + Acetoacetate <=> Succinate + Acetoacetyl-CoA (R00410, EC 2.8.3.5). Catalysed by 3-oxoacid CoA-transferase subunit A: HYN56_04440; 3-oxoacid CoA-transferase subunit B: HYN56_04435.
- Succinate <=> Fumarate. Quinone + Succinate <=> Hydroquinone + Fumarate (R02164, EC 1.3.5.1). Catalysed by succinate dehydrogenase flavoprotein subunit: HYN56_03310, HYN56_15400; succinate dehydrogenase iron-sulfur subunit: HYN56_03300, HYN56_15395; succinate dehydrogenase cytochrome b subunit: HYN56_03315.
- Pyruvate => (S)-2-Acetolactate. (S)-2-Acetolactate + CO2 <=> 2 Pyruvate (R00226, EC 2.2.1.6). Catalysed by acetolactate synthase I/II/III large subunit: ilvB (HYN56_17840); acetolactate synthase I/III small subunit: ilvN (HYN56_16375), ilvN (HYN56_17845).
- Crotonoyl-CoA => Butanoyl-CoA. Butanoyl-CoA + NAD+ <=> Crotonoyl-CoA + NADH + H+ (R01171, EC 1.3.1.44). Catalysed by enoyl-[acyl-carrier protein] reductase / trans-2-enoyl-CoA reductase (NAD+): HYN56_14740.
- Crotonoyl-CoA <=> (S)-3-Hydroxybutanoyl-CoA. (S)-3-Hydroxybutanoyl-CoA <=> Crotonoyl-CoA + H2O (R03026, EC 4.2.1.150). Catalysed by short-chain-enoyl-CoA hydratase: HYN56_04695.
- (S)-3-Hydroxybutanoyl-CoA <=> Acetoacetyl-CoA. (S)-3-Hydroxybutanoyl-CoA + NAD+ <=> Acetoacetyl-CoA + NADH + H+ (R01975, EC 1.1.1.35). Catalysed by 3-hydroxyacyl-CoA dehydrogenase: HYN56_23315.
- (S)-3-Hydroxybutanoyl-CoA <=> Acetoacetyl-CoA. (S)-3-Hydroxybutanoyl-CoA + NADP+ <=> Acetoacetyl-CoA + NADPH + H+ (R01976, EC 1.1.1.157). Catalysed by 3-hydroxybutyryl-CoA dehydrogenase: HYN56_14805.
